# Purine metabolism - Sporomusa termitida
KEGG pathway sted00230
Organism: Sporomusa termitida (Prokaryotes > Bacteria > other Bacillota > Sporomusa)
The steps and any description are KEGG's general ones. This genome's genes are matched to them by orthology.
Class: Metabolism > Nucleotide metabolism

## Guanine ribonucleotide biosynthesis, IMP => GDP,GTP (module M00050, complete in this genome)
Step 1: IMP => Xanthosine 5'-phosphate. IMP + NAD+ + H2O <=> Xanthosine 5'-phosphate + NADH + H+ (R01130, EC 1.1.1.205). Catalysed by IMP dehydrogenase: guaB_1 (SPTER_19790).
Step 2: Xanthosine 5'-phosphate => GMP. ATP + Xanthosine 5'-phosphate + Ammonia <=> AMP + Diphosphate + GMP (R01230, EC 6.3.5.2). Catalysed by GMP synthase (glutamine-hydrolysing): guaA (SPTER_08700). Alternatively: ATP + Xanthosine 5'-phosphate + L-Glutamine + H2O <=> AMP + Diphosphate + GMP + L-Glutamate (R01231, EC 6.3.5.2). Catalysed by GMP synthase (glutamine-hydrolysing): guaA.
Step 3: GMP <=> GDP. ATP + GMP <=> ADP + GDP (R00332, EC 2.7.4.8). Catalysed by guanylate kinase: gmk_1 (SPTER_20140), gmk_2 (SPTER_42750).
Step 4: GDP <=> GTP. ATP + GDP <=> ADP + GTP (R00330, EC 2.7.4.6). Catalysed by nucleoside-diphosphate kinase: ndk (SPTER_20470).

## Adenine ribonucleotide biosynthesis, IMP => ADP,ATP (module M00049, complete in this genome)
Step 1: IMP => N6-(1,2-Dicarboxyethyl)-AMP. GTP + IMP + L-Aspartate <=> GDP + Orthophosphate + N6-(1,2-Dicarboxyethyl)-AMP (R01135, EC 6.3.4.4). Catalysed by adenylosuccinate synthase: purA (SPTER_45110).
Step 2: N6-(1,2-Dicarboxyethyl)-AMP => AMP. N6-(1,2-Dicarboxyethyl)-AMP <=> Fumarate + AMP (R01083, EC 4.3.2.2). Catalysed by adenylosuccinate lyase: purB (SPTER_45120).
Step 3: AMP <=> ADP. ATP + AMP <=> 2 ADP (R00127, EC 2.7.4.3). Catalysed by adenylate kinase: adk (SPTER_00790).
Step 4: ADP <=> ATP. ATP + NDP <=> ADP + Nucleoside triphosphate (R00331, EC 2.7.4.6). Catalysed by nucleoside-diphosphate kinase: ndk.

## De novo purine biosynthesis, PRPP + glutamine => IMP (module M00048, partly present)
Step 1: 5-Phospho-alpha-D-ribose 1-diphosphate + L-Glutamine => 5-Phosphoribosylamine. 5-Phosphoribosylamine + Diphosphate + L-Glutamate <=> L-Glutamine + 5-Phospho-alpha-D-ribose 1-diphosphate + H2O (R01072, EC 2.4.2.14). Catalysed by amidophosphoribosyltransferase: purF (SPTER_09950).
Step 2: 5-Phosphoribosylamine => 5'-Phosphoribosylglycinamide. ATP + 5-Phosphoribosylamine + Glycine <=> ADP + Orthophosphate + 5'-Phosphoribosylglycinamide (R04144, EC 6.3.4.13). Catalysed by phosphoribosylamine---glycine ligase: purD (SPTER_28910).
Step 3: 5'-Phosphoribosylglycinamide => 5'-Phosphoribosyl-N-formylglycinamide. 10-Formyltetrahydrofolate + 5'-Phosphoribosylglycinamide <=> Tetrahydrofolate + 5'-Phosphoribosyl-N-formylglycinamide (R04325, EC 2.1.2.2). Catalysed by phosphoribosylglycinamide formyltransferase 1: purN (SPTER_09970).
Step 4: 5'-Phosphoribosyl-N-formylglycinamide => 2-(Formamido)-N1-(5'-phosphoribosyl)acetamidine. ATP + 5'-Phosphoribosyl-N-formylglycinamide + L-Glutamine + H2O <=> ADP + Orthophosphate + 2-(Formamido)-N1-(5'-phosphoribosyl)acetamidine + L-Glutamate (R04463, EC 6.3.5.3). Catalysed by phosphoribosylformylglycinamidine synthase: purL (SPTER_47950).
Step 5: 2-(Formamido)-N1-(5'-phosphoribosyl)acetamidine => Aminoimidazole ribotide. ATP + 2-(Formamido)-N1-(5'-phosphoribosyl)acetamidine <=> ADP + Orthophosphate + Aminoimidazole ribotide (R04208, EC 6.3.3.1). Catalysed by phosphoribosylformylglycinamidine cyclo-ligase: purM (SPTER_09960).
Step 6: Aminoimidazole ribotide => 5-Carboxyamino-1-(5-phospho-D-ribosyl)imidazole. Reaction R07404. No gene is listed for this step.
Step 7: 5-Carboxyamino-1-(5-phospho-D-ribosyl)imidazole <=> 1-(5-Phospho-D-ribosyl)-5-amino-4-imidazolecarboxylate (R07405, EC 5.4.99.18). Catalysed by 5-(carboxyamino)imidazole ribonucleotide mutase: purE (SPTER_09930).
Step 8: 1-(5-Phospho-D-ribosyl)-5-amino-4-imidazolecarboxylate <=> 1-(5'-Phosphoribosyl)-5-amino-4-(N-succinocarboxamide)-imidazole. ATP + 1-(5-Phospho-D-ribosyl)-5-amino-4-imidazolecarboxylate + L-Aspartate <=> ADP + Orthophosphate + 1-(5'-Phosphoribosyl)-5-amino-4-(N-succinocarboxamide)-imidazole (R04591, EC 6.3.2.6). Catalysed by phosphoribosylaminoimidazole-succinocarboxamide synthase: purC (SPTER_09940).
Step 9: 1-(5'-Phosphoribosyl)-5-amino-4-(N-succinocarboxamide)-imidazole <=> 1-(5'-Phosphoribosyl)-5-amino-4-imidazolecarboxamide. 1-(5'-Phosphoribosyl)-5-amino-4-(N-succinocarboxamide)-imidazole <=> Fumarate + 1-(5'-Phosphoribosyl)-5-amino-4-imidazolecarboxamide (R04559, EC 4.3.2.2). Catalysed by adenylosuccinate lyase: purB.
Step 10: 1-(5'-Phosphoribosyl)-5-amino-4-imidazolecarboxamide => 1-(5'-Phosphoribosyl)-5-formamido-4-imidazolecarboxamide. 10-Formyltetrahydrofolate + 1-(5'-Phosphoribosyl)-5-amino-4-imidazolecarboxamide <=> Tetrahydrofolate + 1-(5'-Phosphoribosyl)-5-formamido-4-imidazolecarboxamide (R04560, EC 2.1.2.3). Catalysed by phosphoribosylaminoimidazolecarboxamide formyltransferase / IMP cyclohydrolase: purH (SPTER_09980).
Step 11: 1-(5'-Phosphoribosyl)-5-formamido-4-imidazolecarboxamide <=> IMP. IMP + H2O <=> 1-(5'-Phosphoribosyl)-5-formamido-4-imidazolecarboxamide (R01127, EC 3.5.4.10). Catalysed by phosphoribosylaminoimidazolecarboxamide formyltransferase / IMP cyclohydrolase: purH.

## Adenine ribonucleotide degradation, AMP => Urate (module M00958, partly present)
Step 1: AMP => IMP. Reaction R00181. No gene is listed for this step.
Step 2: IMP => Inosine. IMP + H2O <=> Inosine + Orthophosphate (R01126, EC 3.1.3.5). Catalysed by 5'/3'-nucleotidase: surE (SPTER_19700).
Step 3: From the substrate of step 1: AMP => Adenosine. AMP + H2O <=> Adenosine + Orthophosphate (R00183, EC 3.1.3.5). Catalysed by 5'/3'-nucleotidase: surE.
Step 4: Adenosine => Inosine. Adenosine + H2O <=> Inosine + Ammonia (R01560, EC 3.5.4.4). Catalysed by purine-nucleoside/S-methyl-5'-thioadenosine phosphorylase / adenosine deaminase: SPTER_20440.
Step 5: Inosine <=> Hypoxanthine. Inosine + Orthophosphate <=> Hypoxanthine + alpha-D-Ribose 1-phosphate (R01863, EC 2.4.2.1). Catalysed by purine-nucleoside/S-methyl-5'-thioadenosine phosphorylase / adenosine deaminase: SPTER_20440; purine/pyrimidine-nucleoside phosphorylase: ppnP (SPTER_47400).
Step 6: Hypoxanthine => Xanthine. Hypoxanthine + NAD+ + H2O <=> Xanthine + NADH + H+ (R01768, EC 1.17.1.4). Catalysed by xanthine dehydrogenase FAD-binding subunit: ndhF_1 (SPTER_36110).
Step 7: Xanthine => Urate. Xanthine + NAD+ + H2O <=> Urate + NADH + H+ (R02103, EC 1.17.1.4). Catalysed by xanthine dehydrogenase FAD-binding subunit: ndhF_1.

## Deoxyribonucleotide biosynthesis, ADP/GDP/CDP/UDP => dATP/dGTP/dCTP/dUTP (module M00053, partly present)
Step 1: ADP => dADP. dADP + Thioredoxin disulfide + H2O <=> Thioredoxin + ADP (R02017, EC 1.17.4.1). Catalysed by ribonucleoside-diphosphate reductase alpha chain: SPTER_02300.
Step 2: dADP <=> dATP. ATP + dADP <=> ADP + dATP (R01137, EC 2.7.4.6). Catalysed by nucleoside-diphosphate kinase: ndk.
Step 3: New starting compound: GDP => dGDP. dGDP + Thioredoxin disulfide + H2O <=> GDP + Thioredoxin (R02019, EC 1.17.4.1). Catalysed by ribonucleoside-diphosphate reductase alpha chain: SPTER_02300.
Step 4: dGDP <=> dGTP. ATP + dGDP <=> ADP + dGTP (R01857, EC 2.7.4.6). Catalysed by nucleoside-diphosphate kinase: ndk.
Step 5: New starting compound: CDP => dCDP. dCDP + Thioredoxin disulfide + H2O <=> Thioredoxin + CDP (R02024, EC 1.17.4.1). Catalysed by ribonucleoside-diphosphate reductase alpha chain: SPTER_02300.
Step 6: dCDP => dCTP. ATP + dCDP <=> ADP + dCTP (R02326, EC 2.7.4.6). Catalysed by nucleoside-diphosphate kinase: ndk.
Step 7: New starting compound: UDP => dUDP. dUDP + Thioredoxin disulfide + H2O <=> Thioredoxin + UDP (R02018, EC 1.17.4.1). Catalysed by ribonucleoside-diphosphate reductase alpha chain: SPTER_02300.
Step 8: dUDP => dUTP. ATP + dUDP <=> ADP + dUTP (R02331, EC 2.7.4.6). Catalysed by nucleoside-diphosphate kinase: ndk.

## Guanine ribonucleotide degradation, GMP => Urate (module M00959, partly present)
Step 1: GMP => Guanosine. GMP + H2O <=> Guanosine + Orthophosphate (R01227, EC 3.1.3.5). Catalysed by 5'/3'-nucleotidase: surE.
Step 2: Guanosine <=> Guanine. Guanosine + Orthophosphate <=> Guanine + alpha-D-Ribose 1-phosphate (R02147, EC 2.4.2.1). Catalysed by purine-nucleoside/S-methyl-5'-thioadenosine phosphorylase / adenosine deaminase: SPTER_20440; purine/pyrimidine-nucleoside phosphorylase: ppnP.
Step 3: Guanine => Xanthine. Guanine + H2O <=> Xanthine + Ammonia (R01676, EC 3.5.4.3). Catalysed by guanine deaminase: guaD (SPTER_36090).
Step 4: Xanthine => Urate. Reaction R02103 (ndhF_1), as in step 7 of module M00958.

## Further reactions
- (S)-Allantoin <=> Allantoate. (S)-Allantoin + H2O <=> Allantoate (R02425, EC 3.5.2.5). Catalysed by allantoinase: allB_1 (SPTER_11410), allB_2 (SPTER_11420).
- D-Ribose 5-phosphate => 5-Phospho-alpha-D-ribose 1-diphosphate. ATP + D-Ribose 5-phosphate <=> AMP + 5-Phospho-alpha-D-ribose 1-diphosphate (R01049, EC 2.7.6.1). Catalysed by ribose-phosphate pyrophosphokinase: prs (SPTER_47730).
- 1-(5'-Phosphoribosyl)-5-amino-4-imidazolecarboxamide <=> 5-Amino-4-imidazolecarboxyamide. 1-(5'-Phosphoribosyl)-5-amino-4-imidazolecarboxamide + Diphosphate <=> 5-Amino-4-imidazolecarboxyamide + 5-Phospho-alpha-D-ribose 1-diphosphate (R04378, EC 2.4.2.7). Catalysed by adenine phosphoribosyltransferase: apt (SPTER_21840).
- Hypoxanthine => IMP. IMP + Diphosphate <=> Hypoxanthine + 5-Phospho-alpha-D-ribose 1-diphosphate (R01132, EC 2.4.2.8). Catalysed by hypoxanthine phosphoribosyltransferase: hpt (SPTER_48500).
- dAMP <=> dADP. ATP + dAMP <=> ADP + dADP (R01547, EC 2.7.4.3). Catalysed by adenylate kinase: adk.
- dAMP <=> Deoxyadenosine. dAMP + H2O <=> Deoxyadenosine + Orthophosphate (R02088, EC 3.1.3.5). Catalysed by 5'/3'-nucleotidase: surE.
- AMP <=> Adenine. AMP + Diphosphate <=> Adenine + 5-Phospho-alpha-D-ribose 1-diphosphate (R00190, EC 2.4.2.7). Catalysed by adenine phosphoribosyltransferase: apt.
- Adenosine <=> Adenine. Adenosine + Orthophosphate <=> Adenine + alpha-D-Ribose 1-phosphate (R01561, EC 2.4.2.1). Catalysed by purine-nucleoside/S-methyl-5'-thioadenosine phosphorylase / adenosine deaminase: SPTER_20440; purine/pyrimidine-nucleoside phosphorylase: ppnP.
- Xanthine => Xanthosine 5'-phosphate. Xanthosine 5'-phosphate + Diphosphate <=> Xanthine + 5-Phospho-alpha-D-ribose 1-diphosphate (R02142, EC 2.4.2.22, 2.4.2.8). Catalysed by hypoxanthine phosphoribosyltransferase: hpt; xanthine phosphoribosyltransferase: xpt (SPTER_37520).
- Xanthosine 5'-phosphate => Xanthosine. Xanthosine 5'-phosphate + H2O <=> Xanthosine + Orthophosphate (R02719, EC 3.1.3.5). Catalysed by 5'/3'-nucleotidase: surE.
- Xanthosine <=> Xanthine. Xanthosine + Orthophosphate <=> Xanthine + alpha-D-Ribose 1-phosphate (R02297, EC 2.4.2.1). Catalysed by purine/pyrimidine-nucleoside phosphorylase: ppnP.
- Allantoate => (S)-Ureidoglycine. Allantoate + H2O <=> (S)-Ureidoglycine + Ammonia + CO2 (R02423, EC 3.5.3.9). Catalysed by allantoate deiminase: allC (SPTER_11380).
- (S)-Ureidoglycine => (S)-Ureidoglycolate. (S)-Ureidoglycine + H2O <=> (S)-Ureidoglycolate + Ammonia (R05554, EC 3.5.3.26). Catalysed by (S)-ureidoglycine aminohydrolase: allE (SPTER_11390).
- Urea => HCO3- + Ammonia. Urea + 2 H2O <=> HCO3- + 2 Ammonia (R13420, EC 3.5.1.5). Catalysed by urease subunit alpha: ureC (SPTER_31450); urease subunit beta: ureB (SPTER_31460); urease subunit gamma: ureA (SPTER_31470).
- (S)-Ureidoglycolate => Oxalureate. (S)-Ureidoglycolate + NAD+ <=> Oxalureate + NADH + H+ (R02935, EC 1.1.1.350). Catalysed by ureidoglycolate dehydrogenase (NAD+): allD (SPTER_11400).
- Carbamoyl phosphate => HCO3- + Ammonia. ATP + Ammonia + HCO3- <=> ADP + Carbamoyl phosphate + H2O (R00150, EC 2.7.2.2). Catalysed by carbamate kinase: arcC1_1 (SPTER_11490), arcC1_2 (SPTER_36220).
- (S)-Ureidoglycolate => Oxalureate. (S)-Ureidoglycolate + NADP+ <=> Oxalureate + NADPH + H+ (R02936, EC 1.1.1.154). Catalysed by ureidoglycolate dehydrogenase (NAD+): allD.
- (S)-Ureidoglycine => Glycine + Oxalureate. (S)-Ureidoglycine + Glyoxylate <=> Glycine + Oxalureate (R10908, EC 2.6.1.112). Catalysed by (S)-ureidoglycine---glyoxylate transaminase: pucG (SPTER_11500).
- P1,P4-Bis(5'-adenosyl)tetraphosphate => ADP. P1,P4-Bis(5'-adenosyl)tetraphosphate + H2O <=> 2 ADP (R00125, EC 3.6.1.41). Catalysed by bis(5'-nucleosyl)-tetraphosphatase (symmetrical): SPTER_14600.
- ATP => dATP. ATP + Formate <=> dATP + CO2 + H2O (R11634, EC 1.1.98.6). Catalysed by ribonucleoside-triphosphate reductase (formate): nrdD (SPTER_17230).
- Guanine => GMP. GMP + Diphosphate <=> Guanine + 5-Phospho-alpha-D-ribose 1-diphosphate (R01229, EC 2.4.2.22, 2.4.2.8). Catalysed by hypoxanthine phosphoribosyltransferase: hpt; xanthine phosphoribosyltransferase: xpt.
- dGTP => dGMP. dGTP + H2O <=> dGMP + Diphosphate (R01855, EC 3.6.1.-). Catalysed by XTP/dITP diphosphohydrolase: rdgB (SPTER_10620).
- dGMP <=> Deoxyguanosine. dGMP + H2O <=> Deoxyguanosine + Orthophosphate (R01968, EC 3.1.3.5). Catalysed by 5'/3'-nucleotidase: surE.
- dGMP <=> dGDP. ATP + dGMP <=> ADP + dGDP (R02090, EC 2.7.4.8). Catalysed by guanylate kinase: gmk_1, gmk_2.
- N6-Succino-2-amino-2'-deoxyadenylate => dZMP. N6-Succino-2-amino-2'-deoxyadenylate <=> dZMP + Fumarate (R12851, EC 4.3.2.2). Catalysed by adenylosuccinate lyase: purB.
- dZMP => dZDP. dZMP + ATP <=> dZDP + ADP (R12852, EC 2.7.4.8). Catalysed by guanylate kinase: gmk_1, gmk_2.
- dZDP => dZTP. dZDP + ATP <=> dZTP + ADP (R12853, EC 2.7.4.6). Catalysed by nucleoside-diphosphate kinase: ndk.
- dGTP => Deoxyguanosine. dGTP + H2O <=> Deoxyguanosine + Triphosphate (R01856, EC 3.1.5.1). Catalysed by dGTPase: SPTER_22620.
- GTP => Guanosine 3'-diphosphate 5'-triphosphate. ATP + GTP <=> AMP + Guanosine 3'-diphosphate 5'-triphosphate (R00429, EC 2.7.6.5). Catalysed by GTP diphosphokinase / guanosine-3',5'-bis(diphosphate) 3'-diphosphatase: relA (SPTER_21830).
- Guanosine 3'-diphosphate 5'-triphosphate <=> Guanosine 3',5'-bis(diphosphate). Guanosine 3'-diphosphate 5'-triphosphate + H2O <=> Guanosine 3',5'-bis(diphosphate) + Orthophosphate (R03409, EC 3.6.1.11, 3.6.1.40). Catalysed by exopolyphosphatase / guanosine-5'-triphosphate,3'-diphosphate pyrophosphatase: ppx_1 (SPTER_44560), ppx_2 (SPTER_44570).
- Guanosine 3',5'-bis(diphosphate) <=> GDP. Guanosine 3',5'-bis(diphosphate) + H2O <=> GDP + Diphosphate (R00336, EC 3.1.7.2). Catalysed by GTP diphosphokinase / guanosine-3',5'-bis(diphosphate) 3'-diphosphatase: relA.
- GTP => dGTP. GTP + Formate <=> dGTP + CO2 + H2O (R11633, EC 1.1.98.6). Catalysed by ribonucleoside-triphosphate reductase (formate): nrdD.
- IDP <=> ITP. ATP + IDP <=> ADP + ITP (R00722, EC 2.7.4.6). Catalysed by nucleoside-diphosphate kinase: ndk.
- ITP => IMP. ITP + H2O <=> IMP + Diphosphate (R00720, EC 3.6.1.66). Catalysed by XTP/dITP diphosphohydrolase: rdgB.
- ADP-ribose => D-Ribose 5-phosphate. ADP-ribose + H2O <=> AMP + D-Ribose 5-phosphate (R01054, EC 3.6.1.13, 3.6.1.-). Catalysed by ADP-ribose diphosphatase: nudF (SPTER_21210).
- alpha-D-Ribose 1-phosphate <=> D-Ribose 5-phosphate (R01057, EC 5.4.2.2, 5.4.2.7). Catalysed by phosphopentomutase: deoB (SPTER_21160); phosphomannomutase / phosphoglucomutase: algC_2 (SPTER_41770).
- XTP => Xanthosine 5'-phosphate. XTP + H2O <=> Xanthosine 5'-phosphate + Diphosphate (R02720, EC 3.6.1.66). Catalysed by XTP/dITP diphosphohydrolase: rdgB.
- dIDP <=> dITP. ATP + dIDP <=> ADP + dITP (R03530, EC 2.7.4.6). Catalysed by nucleoside-diphosphate kinase: ndk.
- dITP => 2'-Deoxyinosine 5'-phosphate. dITP + H2O <=> 2'-Deoxyinosine 5'-phosphate + Diphosphate (R03531, EC 3.6.1.66). Catalysed by XTP/dITP diphosphohydrolase: rdgB.
- 2',3'-Cyclic AMP => 3'-AMP. 2',3'-Cyclic AMP + H2O <=> 3'-AMP (R03537, EC 3.1.4.16). Catalysed by 2',3'-cyclic-nucleotide 2'-phosphodiesterase / 3'-nucleotidase: SPTER_48160.
- 3'-AMP => Adenosine. 3'-AMP + H2O <=> Adenosine + Orthophosphate (R01562, EC 3.1.3.6). Catalysed by 2',3'-cyclic-nucleotide 2'-phosphodiesterase / 3'-nucleotidase: SPTER_48160; 5'/3'-nucleotidase: surE.
- 2',3'-Cyclic GMP => Guanosine 3'-phosphate. 2',3'-Cyclic GMP + H2O <=> Guanosine 3'-phosphate (R05135, EC 3.1.4.16). Catalysed by 2',3'-cyclic-nucleotide 2'-phosphodiesterase / 3'-nucleotidase: SPTER_48160.
- Guanosine 3'-phosphate => Guanosine. Guanosine 3'-phosphate + H2O <=> Guanosine + Orthophosphate (R02148, EC 3.1.3.6). Catalysed by 2',3'-cyclic-nucleotide 2'-phosphodiesterase / 3'-nucleotidase: SPTER_48160; 5'/3'-nucleotidase: surE.

## Compounds on the reference map, across all species
ATP; ADP; CO2; Ammonia; AMP; GDP; Glycine; DNA; GTP; RNA; Glyoxylate; 3'-Phosphoadenylyl sulfate; Adenosine 3',5'-bisphosphate; Sulfate; L-Glutamine; ITP; Urea; IDP; D-Ribose 5-phosphate; 5-Phospho-alpha-D-ribose 1-diphosphate; IMP; dATP; GMP; Adenine; Carbamoyl phosphate; dADP; Oxalate; Adenosine; Adenylyl sulfate; Guanine; Hypoxanthine; dGTP; HCO3-; Inosine; ADP-ribose; Deoxyguanosine; dAMP; dGDP; dGMP; Urate; Xanthine; Guanosine; Allantoate; Deoxyadenosine; 3',5'-Cyclic AMP; (S)-Ureidoglycolate; alpha-D-Ribose 1-phosphate; Xanthosine 5'-phosphate; XTP; Oxalureate; 3',5'-Cyclic GMP; Guanosine 3',5'-bis(diphosphate); P1,P4-Bis(5'-adenosyl)tetraphosphate; P1,P4-Bis(5'-guanosyl) tetraphosphate; dIDP; dITP; 3'-AMP; Oxamate; Xanthosine; (S)-Ureidoglycine; (R)(-)-Allantoin; (S)-Allantoin; 2',3'-Cyclic AMP; N-Formiminoglycine; 5-Phosphoribosylamine; Aminoimidazole ribotide; Adenosine tetraphosphate; Inosine 5'-tetraphosphate; N6-(1,2-Dicarboxyethyl)-AMP; 5'-Phosphoribosylglycinamide; 5-Amino-4-imidazolecarboxyamide; 5'-Phosphoribosyl-N-formylglycinamide; P1,P4-Bis(5'-xanthosyl) tetraphosphate; Guanosine 3'-diphosphate 5'-triphosphate; 2-(Formamido)-N1-(5'-phosphoribosyl)acetamidine; 1-(5'-Phosphoribosyl)-5-amino-4-imidazolecarboxamide; 1-(5'-Phosphoribosyl)-5-formamido-4-imidazolecarboxamide; 1-(5-Phospho-D-ribosyl)-5-amino-4-imidazolecarboxylate; 1-(5'-Phosphoribosyl)-5-amino-4-(N-succinocarboxamide)-imidazole; 5-Aminoimidazole; Deoxyinosine; Urate-3-ribonucleoside; 5-Ureido-4-imidazole carboxylate; 5-Amino-4-imidazole carboxylate; Acetyl adenylate; Guanosine 3'-phosphate; 2',3'-Cyclic GMP; Imidazolone; 2'-Deoxyinosine 5'-phosphate; P1,P3-Bis(5'-adenosyl) triphosphate; 5'-Benzoylphosphoadenosine; 5'-Butyrylphosphoinosine; 5-Hydroxyisourate; 5-Hydroxy-2-oxo-4-ureido-2,5-dihydro-1H-imidazole-5-carboxylate; 5-Carboxyamino-1-(5-phospho-D-ribosyl)imidazole; N6-Succino-2-amino-2'-deoxyadenylate; dZMP; dZDP; dZTP; 8-Hydroxyadenine; 2,8-Dihydroxyadenine

## Modules complete in this genome
- Adenine ribonucleotide biosynthesis, IMP => ADP,ATP (M00049)
- Guanine ribonucleotide biosynthesis, IMP => GDP,GTP (M00050)
- PRPP biosynthesis, ribose-5P => PRPP (M00005)

## Related pathways
- Pentose phosphate pathway; Arginine biosynthesis; Alanine, aspartate and glutamate metabolism; Glycine, serine and threonine metabolism; Histidine metabolism; Glyoxylate and dicarboxylate metabolism; Thiamine metabolism; Riboflavin metabolism; Folate biosynthesis
